Aminoacyl-tRNA synthetases in Ignavibacterium album JCM 16511

Genome GCF_000258405.1 (Other_Bacteria); 22 of 26 orthologous groups present.

- AlaS, Alanyl-tRNA synthetase (COG0013; EC 6.1.1.7): IALB_RS00170 (WP_014558909.1, 862 aa), IALB_RS15650 (WP_014562007.1, 151 aa)
- AsnS, Aspartyl/asparaginyl-tRNA synthetase (COG0017; EC 6.1.1.22): IALB_RS09320 (WP_014560727.1, 431 aa)
- ArgS, Arginyl-tRNA synthetase (COG0018; EC 6.1.1.19): IALB_RS11840 (WP_014561230.1, 542 aa)
- AspS, Aspartyl-tRNA synthetase (COG0173; EC 6.1.1.12): IALB_RS02685 (WP_014559419.1, 592 aa)
- CysS, Cysteinyl-tRNA synthetase (COG0215; EC 6.1.1.16): IALB_RS02330 (WP_014559347.1, 469 aa)
- GatA, Asp-tRNAAsn/Glu-tRNAGln amidotransferase A subunit or related amidase (COG0154; EC 6.3.5.7): IALB_RS10440 (WP_014560953.1, 472 aa)
- GatB, Asp-tRNAAsn/Glu-tRNAGln amidotransferase B subunit (COG0064): IALB_RS11075 (WP_014561082.1, 484 aa)
- GatC, Asp-tRNAAsn/Glu-tRNAGln amidotransferase C subunit (COG0721): IALB_RS10160 (WP_014560898.1, 99 aa)
- GRS1, Glycyl-tRNA synthetase (COG0423; EC 6.1.1.14): IALB_RS12950 (WP_014561456.1, 497 aa)
- HisS, Histidyl-tRNA synthetase (COG0124; EC 6.1.1.21): IALB_RS04350 (WP_014559741.1, 422 aa)
- IleS, Isoleucyl-tRNA synthetase (COG0060; EC 6.1.1.5): IALB_RS02310 (WP_014559343.1, 1048 aa)
- LeuS, Leucyl-tRNA synthetase (COG0495; EC 6.1.1.4): IALB_RS13110 (WP_014561489.1, 822 aa)
- LysU, Lysyl-tRNA synthetase (class II) (COG1190; EC 6.1.1.6): IALB_RS07745 (WP_244405230.1, 498 aa)
- MetG, Methionyl-tRNA synthetase (COG0143; EC 6.1.1.10): IALB_RS02245 (WP_014559330.1, 679 aa)
- PheS, Phenylalanyl-tRNA synthetase alpha subunit (COG0016; EC 6.1.1.20): IALB_RS07120 (WP_014560302.1, 337 aa)
- PheT, Phenylalanyl-tRNA synthetase beta subunit (COG0072; EC 6.1.1.20): IALB_RS07125 (WP_014560303.1, 800 aa)
- ProS, Prolyl-tRNA synthetase (COG0442; EC 6.1.1.15): IALB_RS15620 (WP_014562001.1, 560 aa)
- SerS, Seryl-tRNA synthetase (COG0172; EC 6.1.1.11): IALB_RS13100 (WP_014561486.1, 426 aa)
- TrpS, Tryptophanyl-tRNA synthetase (COG0180; EC 6.1.1.2): IALB_RS07720 (WP_014560417.1, 326 aa)
- TyrS, Tyrosyl-tRNA synthetase (COG0162; EC 6.1.1.1): IALB_RS08680 (WP_244405170.1, 398 aa)
- ThrS, Threonyl-tRNA synthetase (COG0441; EC 6.1.1.3): IALB_RS07100 (WP_014560298.1, 645 aa)
- ValS, Valyl-tRNA synthetase (COG0525; EC 6.1.1.9): IALB_RS00785 (WP_014559035.1, 873 aa)
Not found in this genome: GlyS (COG0751), GlyQ (COG0752), LysS (COG1384), SepRS (COG2024)
